Oxidative phosphorylation - Nitrosopumilus oxyclinae
KEGG pathway nox00190
Organism: Nitrosopumilus oxyclinae (Prokaryotes > Archaea > Nitrososphaerota > Nitrosopumilus)
Genes are placed on KEGG's reference pathway by orthology. The organism may not use every step.
Class: Metabolism > Energy metabolism

[Reactions]
* Succinate + Quinone => Fumarate + Hydroquinone. Quinone + Succinate <=> Hydroquinone + Fumarate (R02164, EC 1.3.5.1). Catalysed by succinate dehydrogenase flavoprotein subunit: C5F49_01370; succinate dehydrogenase iron-sulfur subunit: C5F49_01385; succinate dehydrogenase cytochrome b subunit: C5F49_01375; succinate dehydrogenase membrane anchor subunit: C5F49_01380.
* Ubiquinone + NADH + H+ => Ubiquinol + NAD+. Ubiquinone + NADH + H+ + 4 H+ <=> Ubiquinol + NAD+ + 4 H+ (R11945, EC 7.1.1.2). Catalysed by NADH-quinone oxidoreductase subunit A: C5F49_01470; NADH-quinone oxidoreductase subunit B: C5F49_01475; NADH-quinone oxidoreductase subunit D: C5F49_01485; NADH-quinone oxidoreductase subunit H: C5F49_01490; NADH-quinone oxidoreductase subunit I: C5F49_01495; NADH-quinone oxidoreductase subunit K: C5F49_01505; NADH-quinone oxidoreductase subunit L: C5F49_01515; NADH-quinone oxidoreductase subunit M: C5F49_01510; NADH-quinone oxidoreductase subunit N: C5F49_01520; NAD(P)H-quinone oxidoreductase subunit 6: C5F49_01500.

[Other genes on the map]
* C5F49_00040: 6-phosphogluconate dehydrogenase [K03885; EC 1.6.5.9]
* C5F49_03205: 6-phosphogluconate dehydrogenase [K03885; EC 1.6.5.9]
* C5F49_07975: cytochrome B [K00412]
* C5F49_06665: protoheme IX farnesyltransferase [K02257; EC 2.5.1.141]
* cyoE (C5F49_08210): protoheme IX farnesyltransferase [K02257; EC 2.5.1.141]
* C5F49_00885: cytochrome c oxidase subunit I [K02274; EC 7.1.1.9]
* C5F49_00880: hypothetical protein [K02275; EC 7.1.1.9]
* C5F49_08575: V-type ATP synthase subunit A [K02117; EC 7.1.2.2, 7.2.2.1]
* C5F49_08570: V-type ATP synthase subunit B [K02118]
* C5F49_08615: ATPase [K02119]
* C5F49_08565: V-type ATP synthase subunit D [K02120]
* C5F49_08580: V-type ATP synthase subunit E [K02121]
* C5F49_06135: ATPase [K02122]
* C5F49_08280: hypothetical protein [K02107]
* C5F49_08585: ATPase [K02123]
* C5F49_08560: ATPase [K02124]
* C5F49_06440: inorganic diphosphatase [K01507; EC 3.6.1.1]

[Modules complete in this genome]
* Succinate dehydrogenase, prokaryotes (M00149)
* V/A-type ATPase, prokaryotes (M00159)
